One subsystem of EMBL GEMs Psychroserpens damuponensis JCM 17632, a genome-scale metabolic model of Psychroserpens damuponensis JCM 17632: 3 reactions and 5 genes.
The model file names no subsystems; reactions are grouped by the subsystem or pathway that their identifiers have in BiGG, VMH, KEGG or MetaCyc, so a group may be only a fragment of its pathway.

1. Pyruvate carboxylase, EC 6.4.1.1
   ATP + Bicarbonate + Pyruvate -> ADP + H+ + Oxaloacetate + Phosphate  (cytosol)
   Genes: WP_040280081.1 or WP_040282083.1

2. Pyruvate dehydrogenase (dihydrolipoamide dehydrogenase) reversible, EC 1.8.1.4
   NAD+ + Dihydrolipoamide -> H+ + NADH + Lipoamide  (cytosol)
   Genes: WP_040278593.1 or WP_040280055.1

3. Oxoglutarate dehydrogenase (lipoamide), EC 1.2.4.2
   2-Oxoglutarate + H+ + Lipoamide <-> CO2 + S Succinyldihydrolipoamide  (cytosol)
   Genes: WP_040279310.1

Genes: WP_040279310.1, WP_040280081.1, WP_040282083.1, WP_040278593.1, WP_040280055.1

Subsystem: TCA cycle